Organism: Paenirhizobium selenitireducens ATCC BAA-1503. Proteins placed by automatic annotation (unreviewed entries).

Sub-pathway: L-cysteine from L-serine
Step 1 of 2: serine O-acetyltransferase (EC 2.3.1.30). Genes: RHIZ70_3188 (A0A376AIH7)
  L-serine + acetyl-CoA = O-acetyl-L-serine + CoA [RHEA:24560]

Pathway: L-cysteine biosynthesis (amino-acid biosynthesis) in Paenirhizobium selenitireducens ATCC BAA-1503.
